Sphingolipid metabolism - Streptomyces chromofuscus
KEGG pathway schf00600
Organism: Streptomyces chromofuscus (Prokaryotes > Bacteria > Actinomycetota > Streptomyces)
Genes are placed on KEGG's reference pathway by orthology. The organism may not use every step.
Only part of this genome's gene assignments is listed here.
Class: Metabolism > Lipid metabolism

## Reactions
  Digalactosylceramide => Galactosylceramide. Digalactosylceramide + H2O <=> Galactosylceramide + D-Galactose (R04019, EC 3.2.1.22). Catalysed by alpha-galactosidase: IPT68_32315.
  Lactosylceramide => Glucosylceramide. Lactosylceramide + H2O <=> Glucosylceramide + D-Galactose (R03355, EC 3.2.1.23). Catalysed by beta-galactosidase: IPT68_28820, IPT68_31250.
  Gangliotriaosylceramide-II3 sulfate => Lactosylceramide sulfate. Gangliotriaosylceramide-II3 sulfate + H2O <=> Lactosylceramide sulfate + N-Acetyl-D-galactosamine (R12963, EC 3.2.1.52). Catalysed by hexosaminidase: IPT68_13620, IPT68_14280, IPT68_22290.
  GM4 => Galactosylceramide. Galactosylceramide + N-Acetylneuraminate <=> GM4 + H2O (R04018, EC 3.2.1.18). Catalysed by sialidase-1: IPT68_10700, IPT68_12120, IPT68_30715.
  Globoside => alpha-D-Galactosyl-(1->4)-beta-D-galactosyl-(1->4)-beta-D-glucosyl-(1<->1)-ceramide. alpha-D-Galactosyl-(1->4)-beta-D-galactosyl-(1->4)-beta-D-glucosyl-(1<->1)-ceramide + N-Acetyl-D-galactosamine <=> Globoside + H2O (R04184, EC 3.2.1.52). Catalysed by hexosaminidase: IPT68_13620, IPT68_14280, IPT68_22290.
  alpha-D-Galactosyl-(1->4)-beta-D-galactosyl-(1->4)-beta-D-glucosyl-(1<->1)-ceramide => Lactosylceramide. alpha-D-Galactosyl-(1->4)-beta-D-galactosyl-(1->4)-beta-D-glucosyl-(1<->1)-ceramide + H2O <=> D-Galactose + Lactosylceramide (R03618, EC 3.2.1.22). Catalysed by alpha-galactosidase: IPT68_32315.
  N-Acetyl-D-galactosaminyl-(N-acetylneuraminyl)-D-galactosyl-D-glucosylceramide => GM3. N-Acetyl-D-galactosaminyl-(N-acetylneuraminyl)-D-galactosyl-D-glucosylceramide + H2O <=> GM3 + N-Acetyl-D-galactosamine (R04586, EC 3.2.1.52). Catalysed by hexosaminidase: IPT68_13620, IPT68_14280, IPT68_22290.
  GM3 => Lactosylceramide. Lactosylceramide + N-Acetylneuraminate <=> GM3 + H2O (R03491, EC 3.2.1.18). Catalysed by sialidase-1: IPT68_10700, IPT68_12120, IPT68_30715.
  GA2 => Lactosylceramide. GA2 + H2O <=> Lactosylceramide + N-Acetyl-D-galactosamine (R03492, EC 3.2.1.52). Catalysed by hexosaminidase: IPT68_13620, IPT68_14280, IPT68_22290.
